LPS core biosynthesis in Glaciimonas soli

Class: Bacterial outer membrane biogenesis. Proteins placed by automatic annotation (unreviewed entries).

Member: lipid IVA 3-deoxy-D-manno-octulosonic acid transferase (EC 2.4.99.12). Genes: GEV47_11560 (A0A843YVQ2)
  lipid IVA (E. coli) + CMP-3-deoxy-beta-D-manno-octulosonate = alpha-Kdo-(2->6)-lipid IVA (E. coli) + CMP + H(+) [RHEA:28066]
